MapMan bin: Protein modification > phosphorylation > protein serine/threonine phosphatase superfamily > PPM/PP2C Mn/Mg-dependent phosphatase families > clade H phosphatase
Species: Manihot esculenta
Database: MapMan bin assignment (MapMan store resource 540)
Identifier: 18.4.25.2.8
Parent bin: Protein modification > phosphorylation > protein serine/threonine phosphatase superfamily > PPM/PP2C Mn/Mg-dependent phosphatase families

Genes assigned to this bin (6):
LOC110616685 LOC110615987 LOC110630913 LOC110606474 LOC110623088 LOC110621188
